L-histidine biosynthesis in Carnobacterium alterfunditum

Class: Amino-acid biosynthesis. Proteins placed by automatic annotation (unreviewed entries).

Sub-pathway: L-histidine from 5-phospho-alpha-D-ribose 1-diphosphate
Step 1 of 9: ATP phosphoribosyltransferase (EC 2.4.2.17). Genes: SAMN05878443_0303 (A0A1N6EZS8)
  1-(5-phospho-beta-D-ribosyl)-ATP + diphosphate = 5-phospho-alpha-D-ribose 1-diphosphate + ATP [RHEA:18473]
Step 3 of 9: phosphoribosyl-AMP cyclohydrolase (EC 3.5.4.19); phosphoribosyl-ATP diphosphatase (EC 3.6.1.31). Genes: hisI (SAMN05878443_0296, A0A1N6EZF9)
  1-(5-phospho-beta-D-ribosyl)-5'-AMP + H2O = 1-(5-phospho-beta-D-ribosyl)-5-[(5-phospho-beta-D-ribosylamino)methylideneamino]imidazole-4-carboxamide [RHEA:20049]
  1-(5-phospho-beta-D-ribosyl)-ATP + H2O = 1-(5-phospho-beta-D-ribosyl)-5'-AMP + diphosphate + H(+) [RHEA:22828]
Step 4 of 9: 1-(5-phosphoribosyl)-5-[(5-phosphoribosylamino)methylideneamino]imidazole-4-carboxamide isomerase (EC 5.3.1.16). Genes: hisA (SAMN05878443_0298, A0A1N6EZE7)
  1-(5-phospho-beta-D-ribosyl)-5-[(5-phospho-beta-D-ribosylamino)methylideneamino]imidazole-4-carboxamide = 5-[(5-phospho-1-deoxy-D-ribulos-1-ylimino)methylamino]-1-(5-phospho-beta-D-ribosyl)imidazole-4-carboxamide [RHEA:15469]
Step 5 of 9: imidazole glycerol-phosphate synthase (EC 4.3.2.10). Genes: hisF (SAMN05878443_0297, A0A1N6EZH8)
  5-[(5-phospho-1-deoxy-D-ribulos-1-ylimino)methylamino]-1-(5-phospho-beta-D-ribosyl)imidazole-4-carboxamide + L-glutamine = D-erythro-1-(imidazol-4-yl)glycerol 3-phosphate + 5-amino-1-(5-phospho-beta-D-ribosyl)imidazole-4-carboxamide + L-glutamate + H(+) [RHEA:24793]
Step 5 of 9: imidazole glycerol-phosphate synthase (EC 4.3.2.10); glutaminase (EC 3.5.1.2). Genes: hisH (SAMN05878443_0299, A0A1N6EZL5)
  5-[(5-phospho-1-deoxy-D-ribulos-1-ylimino)methylamino]-1-(5-phospho-beta-D-ribosyl)imidazole-4-carboxamide + L-glutamine = D-erythro-1-(imidazol-4-yl)glycerol 3-phosphate + 5-amino-1-(5-phospho-beta-D-ribosyl)imidazole-4-carboxamide + L-glutamate + H(+) [RHEA:24793]
  L-glutamine + H2O = L-glutamate + NH4(+) [RHEA:15889]
Step 6 of 9: imidazoleglycerol-phosphate dehydratase (EC 4.2.1.19). Genes: hisB (SAMN05878443_0300, A0A1N6EZI8)
  D-erythro-1-(imidazol-4-yl)glycerol 3-phosphate = 3-(imidazol-4-yl)-2-oxopropyl phosphate + H2O [RHEA:11040]
Step 8 of 9: histidinol-phosphatase (EC 3.1.3.15). Genes: SAMN05878443_0305 (A0A1N6EZT8), SAMN05878443_2260 (A0A1N6I2M4)
  L-histidinol phosphate + H2O = L-histidinol + phosphate [RHEA:14465]
Step 9 of 9: histidinol dehydrogenase (EC 1.1.1.23). Genes: hisD (SAMN05878443_0302, A0A1N6EZM8)
  L-histidinol + 2 NAD(+) + H2O = L-histidine + 2 NADH + 3 H(+) [RHEA:20641]
